Coenzyme metabolism > tetrapyrrol biosynthesis > protoporphyrin IX formation > coproporphyrinogen III oxidase activities
Durio zibethinus, MapMan bin assignment (PLAZA 5.0)

Identifier: 7.12.4.2
Parent bin: Coenzyme metabolism > tetrapyrrol biosynthesis > protoporphyrin IX formation
Child terms with annotated genes: Coenzyme metabolism > tetrapyrrol biosynthesis > protoporphyrin IX formation > coproporphyrinogen III oxidase activities > oxygen-dependent coproporphyrinogen III oxidase (HemF) (1); Coenzyme metabolism > tetrapyrrol biosynthesis > protoporphyrin IX formation > coproporphyrinogen III oxidase activities > oxygen-independent coproporphyrinogen III oxidase (HemN) (1)

Coenzyme metabolism > tetrapyrrol biosynthesis > protoporphyrin IX formation > coproporphyrinogen III oxidase activities > oxygen-dependent coproporphyrinogen III oxidase (HemF) (1):
Duzib138G0552

Coenzyme metabolism > tetrapyrrol biosynthesis > protoporphyrin IX formation > coproporphyrinogen III oxidase activities > oxygen-independent coproporphyrinogen III oxidase (HemN) (1):
- Duzib068G0092
